Organism: Selaginella moellendorffii
Source: MapMan bin assignment (PLAZA 5.0)

Membrane V0 subcomplex (8):
SMO115G0071, SMO117G0315, SMO137G0011, SMO139G0082, SMO147G0417, SMO197G0080, SMO304G0093, SMO364G0595

Peripheral V1 subcomplex (8):
SMO115G0054, SMO116G0079, SMO200G0006, SMO228G0174, SMO266G0071, SMO351G0215, SMO361G0576, SMO367G0680

Assembly factor (1):
SMO300G0007

MapMan bin: Solute transport > primary active transport > V-type ATPase complex
Identifier: 24.1.1
Parent bin: Solute transport > primary active transport
Child terms with annotated genes: Solute transport > primary active transport > V-type ATPase complex > membrane V0 subcomplex (8); Solute transport > primary active transport > V-type ATPase complex > peripheral V1 subcomplex (8); Solute transport > primary active transport > V-type ATPase complex > assembly factor (VMA21) (1)
